Organism: Secale cereale
Source: MapMan bin assignment (PLAZA 5.0)

Genes assigned to this bin (37):
GWHGASIY002492, GWHGASIY003808, GWHGASIY003809, GWHGASIY003844, GWHGASIY003846, GWHGASIY003847, GWHGASIY003848, GWHGASIY004552, GWHGASIY004574, GWHGASIY004587, GWHGASIY004663, GWHGASIY004668, GWHGASIY004669, GWHGASIY010396, GWHGASIY010397, GWHGASIY010684, GWHGASIY010687, GWHGASIY014215, GWHGASIY022099, GWHGASIY022100, GWHGASIY023329, GWHGASIY023344, GWHGASIY023352, GWHGASIY023383, GWHGASIY023392,
GWHGASIY023395, GWHGASIY023462, GWHGASIY026237, GWHGASIY027761, GWHGASIY027762, GWHGASIY029457, GWHGASIY030060, GWHGASIY032726, GWHGASIY032735, GWHGASIY040683, GWHGASIY040703, GWHGASIY042950

MapMan bin: Chromatin organisation > chromatin structure > DNA wrapping > histone (H4)
Identifier: 12.1.1.4
Parent bin: Chromatin organisation > chromatin structure > DNA wrapping
